A KEGG organism pathway
Organism: Oleiharenicola sp. Vm1 (Prokaryotes > Bacteria > Verrucomicrobiota > Oleiharenicola)
Genes are placed on KEGG's reference pathway by orthology. The organism may not use every step.
Only part of this genome's gene assignments is listed here.

## Reactions
GTP => 2,5-Diamino-6-(5-phospho-D-ribosylamino)pyrimidin-4(3H)-one. GTP + 4 H2O <=> Formate + 2,5-Diamino-6-(5-phospho-D-ribosylamino)pyrimidin-4(3H)-one + 2 Orthophosphate (R00425, EC 3.5.4.25). Catalysed by 3,4-dihydroxy 2-butanone 4-phosphate synthase / GTP cyclohydrolase II: ribB (ACMYLB_20260).
2,5-Diamino-6-(5-phospho-D-ribosylamino)pyrimidin-4(3H)-one => 5-Amino-6-(5'-phosphoribosylamino)uracil. 2,5-Diamino-6-(5-phospho-D-ribosylamino)pyrimidin-4(3H)-one + H2O <=> 5-Amino-6-(5'-phosphoribosylamino)uracil + Ammonia (R03459, EC 3.5.4.26). Catalysed by diaminohydroxyphosphoribosylaminopyrimidine deaminase / 5-amino-6-(5-phosphoribosylamino)uracil reductase: ribD (ACMYLB_13645).
5-Amino-6-(5'-phosphoribosylamino)uracil => 5-Amino-6-(5'-phospho-D-ribitylamino)uracil. 5-Amino-6-(5'-phospho-D-ribitylamino)uracil + NADP+ <=> 5-Amino-6-(5'-phosphoribosylamino)uracil + NADPH + H+ (R03458, EC 1.1.1.193). Catalysed by diaminohydroxyphosphoribosylaminopyrimidine deaminase / 5-amino-6-(5-phosphoribosylamino)uracil reductase: ribD.
D-Ribulose 5-phosphate => L-3,4-Dihydroxybutan-2-one 4-phosphate. D-Ribulose 5-phosphate <=> L-3,4-Dihydroxybutan-2-one 4-phosphate + Formate (R07281, EC 4.1.99.12). Catalysed by 3,4-dihydroxy 2-butanone 4-phosphate synthase / GTP cyclohydrolase II: ribB.
5-Amino-6-(1-D-ribitylamino)uracil + L-3,4-Dihydroxybutan-2-one 4-phosphate => 6,7-Dimethyl-8-(D-ribityl)lumazine. 5-Amino-6-(1-D-ribitylamino)uracil + L-3,4-Dihydroxybutan-2-one 4-phosphate <=> 6,7-Dimethyl-8-(D-ribityl)lumazine + 2 H2O + Orthophosphate (R04457, EC 2.5.1.78). Catalysed by 6,7-dimethyl-8-ribityllumazine synthase: ribH (ACMYLB_20255).

The pathway described above: Riboflavin metabolism - Oleiharenicola sp. Vm1
KEGG pathway olv00740
Class: Metabolism > Metabolism of cofactors and vitamins
